Strigolactone-mediated axillary bud dormancy and suppression of tillering

Organism: Lathyrus sativus
Source: Plant Reactome R-LST-9924511; GO: gravitropism (GO:0009630)

Inferred computationally, by protein orthology, from the curated rice pathway; names of forms and residue numbers follow that pathway's proteins.

Parent pathway: Shoot gravitropism: development, growth, and architecture of shoot in response to gravity

Steps (the source gives no order; links and order are inferred where one step's product is used by another):

1. Expression of OsTB1
Outputs: gene-LATHSAT_LOCUS16747
Compartment: nucleoplasm
Activated by: gene-LATHSAT_LOCUS12094
Follows, from another pathway: Strigolactone signaling
Followed by: step 5, step 2

2. HOX12/OsGT1 transcription in seedling
Outputs: HOX12/ OsGT1 (gene-LATHSAT_LOCUS8910)
Compartment: nucleoplasm
Activated by: gene-LATHSAT_LOCUS16747
Followed by: step 3

3. Expression of EUI1
Outputs: Homologues of CYP714D1/EUI1
Compartment: endoplasmic reticulum membrane
Activated by: HOX12/ OsGT1 (gene-LATHSAT_LOCUS8910) [nucleoplasm]
Where:
  Homologues of CYP714D1/EUI1 = any of CYP714D1/EUI1 (gene-LATHSAT_LOCUS20766), CYP714D1/EUI1 (gene-LATHSAT_LOCUS1923), CYP714D1/EUI1 (gene-LATHSAT_LOCUS1920), CYP714D1/EUI1 (gene-LATHSAT_LOCUS1921)
Followed by: step 4

4. deactivation (epoxydation) of GA4 by EUI1
GA4 [cytosol] => 16alpha,17-epoxy GA4
Catalysed by: Homologues of CYP714D1/EUI1 [endoplasmic reticulum membrane], monooxygenase activity
Where:
  GA4 = gibberellin A4

5. OsMADS57-OsTB1 dimer formation
OsMADS57 (gene-LATHSAT_LOCUS230) + gene-LATHSAT_LOCUS16747 => OsMADS57-OsTB1
Compartment: nucleoplasm
Where:
  OsMADS57-OsTB1 = complex of OsMADS57 (gene-LATHSAT_LOCUS230), gene-LATHSAT_LOCUS16747

6. Transcription of DWARF 14 (D14)
Outputs: gene-LATHSAT_LOCUS22306
Compartment: nucleoplasm
Inhibited by: OsMADS57 (gene-LATHSAT_LOCUS230)

7. Expression of DWARF3
Outputs: gene-LATHSAT_LOCUS29254
Compartment: nucleoplasm
Leads on, in another pathway, to: DWARF3 (D3) [nucleoplasm]->D53/D3 complex [nucleoplasm] (in Strigolactone signaling)

8. Positive regulation of ABA biosynthesis enzyme NCED1
Outputs: NCED1 (gene-LATHSAT_LOCUS9195)
Compartment: plastid

Genes (11): gene-LATHSAT_LOCUS12094, gene-LATHSAT_LOCUS16747, gene-LATHSAT_LOCUS1920, gene-LATHSAT_LOCUS1921, gene-LATHSAT_LOCUS1923, gene-LATHSAT_LOCUS20766, gene-LATHSAT_LOCUS22306, gene-LATHSAT_LOCUS230, gene-LATHSAT_LOCUS29254, gene-LATHSAT_LOCUS8910, gene-LATHSAT_LOCUS9195